Organism: Ktedonospora formicarum. Proteins placed by automatic annotation (unreviewed entries).

Sub-pathway: sn-glycerol 3-phosphate from glycerol
Step 1 of 1: glycerol kinase (EC 2.7.1.30). Genes: glpK2 (KSX_05260, A0A8J3HXF9)
  glycerol + ATP = sn-glycerol 3-phosphate + ADP + H(+) [RHEA:21644]

Pathway: glycerol degradation via glycerol kinase pathway (polyol metabolism) in Ktedonospora formicarum.
